Transport, Outer Membrane in Labrenzia suaedae DSM 22153
Subsystem of EMBL GEMs Labrenzia suaedae DSM 22153, a genome-scale metabolic model of Labrenzia suaedae DSM 22153. It holds 25 reactions and 7 genes.
The model file names no subsystems; reactions are grouped by the subsystem or pathway that their identifiers have in BiGG, VMH, KEGG or MetaCyc, so a group may be only a fragment of its pathway.

1. Arsenate transporter (extracellular to periplasm)
   Arsenate [extracellular space] ⇌ Arsenate [periplasm]
   Genes: WP_073013605.1

2. Butanol transport via diffusion (extracellular to periplasm)
   Butanol [extracellular space] ⇌ Butanol [periplasm]
   Genes: WP_073013605.1

3. Cromate transport via diffusion (extracellular to periplasm)
   Chromate [extracellular space] ⇌ Chromate [periplasm]
   Genes: WP_073013605.1

4. Fatty acid (dodecanoate) transport via facilitated irreversible diffusion (extracellular to periplasm)
   Dodecanoate (n-C12:0) [extracellular space] → Dodecanoate (n-C12:0) [periplasm]
   Genes: WP_073012408.1

5. Ferulate transport via diffusion  extracellular to periplasm
   Ferulate [extracellular space] ⇌ Ferulate [periplasm]

6. Guanine transport via diffusion (extracellular to periplasm)
   Guanine [extracellular space] ⇌ Guanine [periplasm]
   Genes: WP_073013605.1

7. Hexadecanoate transport via facilitated irreversible diffusion (extracellular to periplasm)
   Hexadecanoate (n-C16:0) [extracellular space] → Hexadecanoate (n-C16:0) [periplasm]
   Genes: WP_073012408.1

8. Hexadecenoate transport via facilitated irreversible diffusion (extracellular to periplasm)
   Hexadecenoate (n-C16:1) [extracellular space] → Hexadecenoate (n-C16:1) [periplasm]
   Genes: WP_073012408.1

9. 4-hydroxyphenylacetate transport via diffusion (extracellular to periplasm)
   4-Hydroxyphenylacetate [extracellular space] ⇌ 4-Hydroxyphenylacetate [periplasm]
   Genes: WP_073010050.1 or WP_073014314.1

10. Isobutyrate transport via diffusion (extracellular to periplasm)
   Isobutyrate [extracellular space] ⇌ Isobutyrate [periplasm]
   Genes: WP_073013605.1

11. KDO(2)-lipid IV A transport via vector (periplasm to extracellular)
   KDO(2)-lipid IV(A) [periplasm] → KDO(2)-lipid IV(A) [extracellular space]

12. Octadecanoate transport via facilitated irreversible diffusion (extracellular to periplasm)
   Octadecanoate (n-C18:0) [extracellular space] → Octadecanoate (n-C18:0) [periplasm]
   Genes: WP_073012408.1

13. Octadecenoate (n-C18:1) transport via facilitated irreversible diffusion (extracellular to periplasm)
   Octadecenoate (n-C18:1) [extracellular space] → Octadecenoate (n-C18:1) [periplasm]
   Genes: WP_073012408.1

14. Oxalate:Formate antiporter (extracellular to periplasm)
   Oxalate [extracellular space] ⇌ Oxalate [periplasm]
   Genes: WP_073013605.1

15. Propanol transport via diffusion (extracellular to periplasm)
   1-Propanol [extracellular space] ⇌ 1-Propanol [periplasm]
   Genes: WP_073013605.1

16. T4HCINNM transport via diffusion  extracellular to periplasm
   Trans 4 Hydroxycinnamate [extracellular space] ⇌ Trans 4 Hydroxycinnamate [periplasm]

17. Toluene  outer membrane porin transport
   Toluene [extracellular space] ⇌ Toluene [periplasm]
   Genes: WP_073013605.1

18. Tetradecanoate transport via facilitated irreversible diffusion (extracellular to periplasm)
   Tetradecanoate (n-C14:0) [extracellular space] → Tetradecanoate (n-C14:0) [periplasm]
   Genes: WP_073012408.1

19. Tetradecenoate transport via facilitated irreversible diffusion (extracellular to periplasm)
   Tetradecenoate (n-C14:1) [extracellular space] → Tetradecenoate (n-C14:1) [periplasm]
   Genes: WP_073012408.1

20. Uridine transport via diffusion (extracellular to periplasm)
   Uridine [extracellular space] ⇌ Uridine [periplasm]

21. Vanillin transport via diffusion  extracellular to periplasm
   Vanillin [extracellular space] ⇌ Vanillin [periplasm]

22. Novobiocin transport via diffusion (extracellular to periplasm)
   Novobiocin [extracellular space] ⇌ Novobiocin [periplasm]
   Genes: none (spontaneous)

23. Novobiocin transport via TolC system
   H+ [periplasm] + Novobiocin [periplasm] → H+ [cytosol] + Novobiocin [extracellular space]
   Genes: WP_073011370.1 and WP_073013364.1 and WP_084081966.1

24. Rifampin transport via diffusion (extracellular to periplasm)
   Rifampin [extracellular space] ⇌ Rifampin [periplasm]
   Genes: none (spontaneous)

25. Rifampin transport via TolC system
   H+ [periplasm] + Rifampin [periplasm] → H+ [cytosol] + Rifampin [extracellular space]
   Genes: WP_073011370.1 and WP_073013364.1 and WP_084081966.1

Genes: WP_073013605.1, WP_073012408.1, WP_073010050.1, WP_073014314.1, WP_073011370.1, WP_073013364.1, WP_084081966.1